3',5'-cyclic AMP degradation in Prolemur simus

Class: Purine metabolism. Proteins placed by automatic annotation (unreviewed entries).

Sub-pathway: AMP from 3',5'-cyclic AMP
Step 1 of 1: 3',5'-cyclic-AMP phosphodiesterase (EC 3.1.4.53). Genes: PDE4B (A0A8C8YTL8), PDE4D (A0A8C8ZSC8), PDE4A (A0A8C9A0F9), PDE8B (A0A8C9AD36), PDE4C (A0A8C9ASS1)
  3',5'-cyclic AMP + H2O = AMP + H(+) [RHEA:25277]

Not placed at a step:
Other members. Genes: PDE8A (A0A8C8YG95)
